Biosynthesis of various plant secondary metabolites - Ningiella algicola
KEGG pathway nix00999
Organism: Ningiella algicola (Prokaryotes > Bacteria > other Gammaproteobacteria > Ningiella)
The steps and any description are KEGG's general ones. This genome's genes are matched to them by orthology.
Only part of this genome's gene assignments is listed here.
Class: Metabolism > Biosynthesis of other secondary metabolites

## Reactions
  L-Methionine => S-Adenosyl-L-methionine. Orthophosphate + Diphosphate + S-Adenosyl-L-methionine <=> ATP + L-Methionine + H2O (R00177, EC 2.5.1.6). Catalysed by S-adenosylmethionine synthetase: metK (PN836_008435).
